PpGpp biosynthesis in Pseudoramibacter alactolyticus ATCC 23263

Class: Purine metabolism. Proteins placed by automatic annotation (unreviewed entries).

Sub-pathway: ppGpp from GTP
Step 1 of 2: GTP diphosphokinase (EC 2.7.6.5). Genes: HMP0721_0413 (E6MEI0)
  GTP + ATP = guanosine 3'-diphosphate 5'-triphosphate + AMP [RHEA:22088]

Not placed at a step:
Other members. Genes: HMP0721_0020 (E6MDD8), HMP0721_0509 (E6MER6), HMP0721_0803 (E6MFP2)
